Flavobacterium_frigidarium_A3_bc50_testmultiplegenomes (TheMEMOLab/SalmonMicrobialGenomeAtlas_SMGA): Glycolysis / Gluconeogenesis
Organism: Flavobacterium frigidarium
17 reactions and 27 genes.
The model file names no subsystems; reactions are grouped by the subsystem or pathway that their identifiers have in BiGG, VMH, KEGG or MetaCyc, so a group may be only a fragment of its pathway.

1. ATP oxaloacetate carboxy lyase transphosphorylatingphosphoenolpyruvate forming, EC 4.1.1.49
   ATP + Oxaloacetate => ADP + CO2 + Phosphoenolpyruvate  (cytosol)
   Genes: Flavobacterium_frigidarium_A3_bc50__testmultiplegenomes.RAST.CDS.485

2. ATP pyruvate 2 O phosphotransferase, EC 2.7.1.40
   H+ + ADP + Phosphoenolpyruvate => ATP + Pyruvate  (cytosol)
   Genes: Flavobacterium_frigidarium_A3_bc50__testmultiplegenomes.RAST.CDS.3324

3. pyruvate thiamin diphosphate acetaldehydetransferase decarboxylating, EC 1.2.4.1, 2.2.1.6, 4.1.1.1
   H+ + Thiamine diphosphate + Pyruvate => CO2 + Hydroxy ethyl Thiamin diphosphate  (cytosol)
   Genes: (Flavobacterium_frigidarium_A3_bc50__testmultiplegenomes.RAST.CDS.1941 and Flavobacterium_frigidarium_A3_bc50__testmultiplegenomes.RAST.CDS.1940) or (Flavobacterium_frigidarium_A3_bc50__testmultiplegenomes.RAST.CDS.600 and Flavobacterium_frigidarium_A3_bc50__testmultiplegenomes.RAST.CDS.668)

4. R03270, EC 1.2.4.1
   Hydroxy ethyl Thiamin diphosphate + Lipoamide => Thiamine diphosphate + S-Acetyldihydrolipoamide  (cytosol)
   Genes: Flavobacterium_frigidarium_A3_bc50__testmultiplegenomes.RAST.CDS.600 and Flavobacterium_frigidarium_A3_bc50__testmultiplegenomes.RAST.CDS.668

5. acetyl CoA enzyme N6 dihydrolipoyllysine S acetyltransferase, EC 2.3.1.12
   CoA + S-Acetyldihydrolipoamide => Acetyl-CoA + Dihydrolipoamide  (cytosol)
   Genes: Flavobacterium_frigidarium_A3_bc50__testmultiplegenomes.RAST.CDS.669

6. 2 phospho D glycerate hydro lyase phosphoenolpyruvate forming, EC 4.2.1.11
   D-Glycerate 2-phosphate <=> H2O + Phosphoenolpyruvate  (cytosol)
   Genes: Flavobacterium_frigidarium_A3_bc50__testmultiplegenomes.RAST.CDS.751

7. ethanol NAD plus oxidoreductase, EC 1.1.1.1, 1.1.1.71
   NAD+ + Ethanol <=> H+ + NADH + Acetaldehyde  (cytosol)
   Genes: Flavobacterium_frigidarium_A3_bc50__testmultiplegenomes.RAST.CDS.585

8. Acetaldehyde NAD plus oxidoreductase, EC 1.2.1.3, 1.2.1.5
   H2O + NAD+ + Acetaldehyde => 2 H+ + NADH + Acetate  (cytosol)
   Genes: Flavobacterium_frigidarium_A3_bc50__testmultiplegenomes.RAST.CDS.3225 or Flavobacterium_frigidarium_A3_bc50__testmultiplegenomes.RAST.CDS.1301

9. Acetate CoA ligase AMP forming, EC 6.2.1.1
   ATP + CoA + Acetate => H+ + Diphosphate + AMP + Acetyl-CoA  (cytosol)
   Genes: Flavobacterium_frigidarium_A3_bc50__testmultiplegenomes.RAST.CDS.1938 or Flavobacterium_frigidarium_A3_bc50__testmultiplegenomes.RAST.CDS.546 or Flavobacterium_frigidarium_A3_bc50__testmultiplegenomes.RAST.CDS.547

10. Acetaldehyde NADP plus oxidoreductase, EC 1.2.1.3, 1.2.1.4, 1.2.1.5
   H2O + NADP+ + Acetaldehyde => 2 H+ + NADPH + Acetate  (cytosol)
   Genes: Flavobacterium_frigidarium_A3_bc50__testmultiplegenomes.RAST.CDS.1586 or Flavobacterium_frigidarium_A3_bc50__testmultiplegenomes.RAST.CDS.57

11. alpha D Glucose 1 phosphate 1 6 phosphomutase, EC 5.4.2.2, 5.4.2.5
   D-Glucose 1-phosphate <=> D-Glucose 6-phosphate  (cytosol)
   Genes: Flavobacterium_frigidarium_A3_bc50__testmultiplegenomes.RAST.CDS.920

12. D glyceraldehyde 3 phosphate aldose ketose isomerase, EC 5.3.1.1
   Glyceraldehyde 3-phosphate <=> Dihydroxyacetone phosphate  (cytosol)
   Genes: Flavobacterium_frigidarium_A3_bc50__testmultiplegenomes.RAST.CDS.2347

13. D glyceraldehyde 3 phosphate NAD plus oxidoreductase phosphorylating, EC 1.2.1.12, 1.2.1.59
   Phosphate + NAD+ + Glyceraldehyde 3-phosphate <=> H+ + NADH + 3-Phospho-D-glyceroyl phosphate  (cytosol)
   Genes: Flavobacterium_frigidarium_A3_bc50__testmultiplegenomes.RAST.CDS.861 or Flavobacterium_frigidarium_A3_bc50__testmultiplegenomes.RAST.CDS.2767 or Flavobacterium_frigidarium_A3_bc50__testmultiplegenomes.RAST.CDS.1837 or Flavobacterium_frigidarium_A3_bc50__testmultiplegenomes.RAST.CDS.1426

14. ATP 3 phospho D glycerate 1 phosphotransferase, EC 2.7.2.3
   ATP + 3-Phospho-D-glycerate <=> ADP + 3-Phospho-D-glyceroyl phosphate  (cytosol)
   Genes: Flavobacterium_frigidarium_A3_bc50__testmultiplegenomes.RAST.CDS.208

15. 2 Phospho D glycerate 2 3 phosphomutase, EC 5.4.2.1, 5.4.2.11, 5.4.2.12
   D-Glycerate 2-phosphate <=> 3-Phospho-D-glycerate  (cytosol)
   Genes: Flavobacterium_frigidarium_A3_bc50__testmultiplegenomes.RAST.CDS.2933

16. D glucose 1 epimerase, EC 5.1.3.3
   D-Glucose <=> glc_bD  (cytosol)
   Genes: Flavobacterium_frigidarium_A3_bc50__testmultiplegenomes.RAST.CDS.1596

17. beta D Glucose 6 phosphate ketol isomerase, EC 5.3.1.9
   Beta D glucose 6 phosphate <=> D-Fructose 6-phosphate  (cytosol)
   Genes: Flavobacterium_frigidarium_A3_bc50__testmultiplegenomes.RAST.CDS.87 or Flavobacterium_frigidarium_A3_bc50__testmultiplegenomes.RAST.CDS.3333

Genes: Flavobacterium_frigidarium_A3_bc50__testmultiplegenomes.RAST.CDS.1941, Flavobacterium_frigidarium_A3_bc50__testmultiplegenomes.RAST.CDS.1940, Flavobacterium_frigidarium_A3_bc50__testmultiplegenomes.RAST.CDS.600, Flavobacterium_frigidarium_A3_bc50__testmultiplegenomes.RAST.CDS.668, Flavobacterium_frigidarium_A3_bc50__testmultiplegenomes.RAST.CDS.3324, Flavobacterium_frigidarium_A3_bc50__testmultiplegenomes.RAST.CDS.1938, Flavobacterium_frigidarium_A3_bc50__testmultiplegenomes.RAST.CDS.546, Flavobacterium_frigidarium_A3_bc50__testmultiplegenomes.RAST.CDS.547, Flavobacterium_frigidarium_A3_bc50__testmultiplegenomes.RAST.CDS.485, Flavobacterium_frigidarium_A3_bc50__testmultiplegenomes.RAST.CDS.751, Flavobacterium_frigidarium_A3_bc50__testmultiplegenomes.RAST.CDS.3225, Flavobacterium_frigidarium_A3_bc50__testmultiplegenomes.RAST.CDS.1301, Flavobacterium_frigidarium_A3_bc50__testmultiplegenomes.RAST.CDS.1586, Flavobacterium_frigidarium_A3_bc50__testmultiplegenomes.RAST.CDS.57, Flavobacterium_frigidarium_A3_bc50__testmultiplegenomes.RAST.CDS.585, Flavobacterium_frigidarium_A3_bc50__testmultiplegenomes.RAST.CDS.920, Flavobacterium_frigidarium_A3_bc50__testmultiplegenomes.RAST.CDS.2347, Flavobacterium_frigidarium_A3_bc50__testmultiplegenomes.RAST.CDS.861, Flavobacterium_frigidarium_A3_bc50__testmultiplegenomes.RAST.CDS.2767, Flavobacterium_frigidarium_A3_bc50__testmultiplegenomes.RAST.CDS.1837, Flavobacterium_frigidarium_A3_bc50__testmultiplegenomes.RAST.CDS.1426, Flavobacterium_frigidarium_A3_bc50__testmultiplegenomes.RAST.CDS.208, Flavobacterium_frigidarium_A3_bc50__testmultiplegenomes.RAST.CDS.2933, Flavobacterium_frigidarium_A3_bc50__testmultiplegenomes.RAST.CDS.1596, Flavobacterium_frigidarium_A3_bc50__testmultiplegenomes.RAST.CDS.669, Flavobacterium_frigidarium_A3_bc50__testmultiplegenomes.RAST.CDS.87, Flavobacterium_frigidarium_A3_bc50__testmultiplegenomes.RAST.CDS.3333